CTP biosynthesis via salvage pathway in Melissococcus plutonius ATCC 35311

Class: Pyrimidine metabolism. Proteins placed by automatic annotation (unreviewed entries).

Sub-pathway: CTP from cytidine
Step 1 of 3: uridine/cytidine kinase (EC 2.7.1.48). Genes: udk (MPTP_1649, F3YC48)
  cytidine + ATP = CMP + ADP + H(+) [RHEA:24674]
  uridine + ATP = UMP + ADP + H(+) [RHEA:16825]
